Pathway: Circadian rhythm - fly - Nannospalax galili (Upper Galilee mountains blind mole rat)
KEGG pathway ngi04711
Organism: Nannospalax galili (Upper Galilee mountains blind mole rat) (Eukaryotes > Animals > Mammals > Rodents)
The steps and any description are KEGG's general ones. This genome's genes are matched to them by orthology.
Class: Organismal Systems > Environmental adaptation

Interactions and regulation (reference wiring, genes placed by orthology):
* Csnk1e phosphorylates Per2.
* Per2 activates the complex of Csnk1e + Per2.
* The complex of Csnk1e + Per2 changes state to the complex of Csnk1e + Per2.
* The complex of Csnk1e + Per2 changes state to the complex of Csnk1e + Per2.
* The complex of Csnk1e + Per2 inhibits the complex of Bmal1 + Clock.
* The complex of Bmal1 + Clock induces expression of Per2 and Hlf.
* Hlf induces expression of Clock and Bmal1.
* The complex of Lsm12 + Atxn2l/Atxn2 indirectly activates Per2.

Genes:
* Clock (103734387): clock circadian regulator [K02223; EC 2.3.1.48]
* Bmal1 (103750418): aryl hydrocarbon receptor nuclear translocator like [K02296]
* Per2 (103733610): period circadian protein 2 [K02633]
* Gsk3b (103741948): glycogen synthase kinase 3 beta [K03083; EC 2.7.11.26]
* Csnk1e (103748588): casein kinase 1 epsilon [K08960; EC 2.7.11.1]
* Hlf (103738414): HLF, PAR bZIP transcription factor [K09057]
* Atxn2l (103726402): ataxin 2 like [K23625]
* Atxn2 (103745576): ataxin 2 [K23625]
* Lsm12 (103738279): protein LSM12 [K23643]
